MapMan bin: Nucleotide metabolism > purines > GMP biosynthesis > AMP deaminase activities > membrane-associated AMP deaminase (FAC1)
Species: Zostera marina
Database: MapMan bin assignment (PLAZA 5.0)
Identifier: 6.1.2.1.1
Parent bin: Nucleotide metabolism > purines > GMP biosynthesis > AMP deaminase activities

Genes assigned to this bin (1):
- Zosma06g21140
